Chromatin organisation > DNA methylation > RNA-directed DNA methylation (RdDM) pathway > non-canonical RdDM pathway > siRNA-binding factor (AGO2)
Oropetium thomaeum, MapMan bin assignment (PLAZA 5.0)

Identifier: 12.5.1.15.2
Parent bin: Chromatin organisation > DNA methylation > RNA-directed DNA methylation (RdDM) pathway > non-canonical RdDM pathway

Genes assigned to this bin (1):
- Ot_Chr6_g01691
